Organism: Ficus carica

Inferred computationally, by protein orthology, from the curated rice pathway; names of forms and residue numbers follow that pathway's proteins.

Steps, following the curated links (steps without a link are placed after those that make their inputs):

1. Expression of Hd1 under short day photoperiod
Outputs: Homologues of Hd1
Takes place in: nucleoplasm
Where:
  Homologues of Hd1 = any of FCD_00037244, FCD_00017531
Leads to: step 2

2. Expression of Ghd8 under short day photoperiod
Outputs: FCD_00011787
Takes place in: nucleoplasm
Activated by: Homologues of Hd1

3. Homodimerization of HAF1
Equation: 2 Homologues of HAF1 -> HAF1 homodimer
Takes place in: nucleoplasm
Where:
  Homologues of HAF1 = any of FCD_00014301, FCD_00003894
  HAF1 homodimer = complex of 2 Homologues of HAF1

4. Binding of HAF1 to Hd1
Equation: HAF1 homodimer + Homologues of Hd1 -> Hd1:HAF1
Takes place in: nucleoplasm
Catalysed by: HAF1 homodimer, ubiquitin protein ligase activity
Where:
  Hd1:HAF1 = complex of HAF1 homodimer, Homologues of Hd1

5. Ubiquitin mediated degradation of Hd1
Equation: Hd1:HAF1 -> Homologues of Hd1 ubi
Takes place in: nucleoplasm
Where:
  Homologues of Hd1 ubi = any of FCD_00037244 {ubiquitinylated lysine}, FCD_00017531 {ubiquitinylated lysine}

6. Expression of COL13
Outputs: FCD_00006998
Takes place in: nucleoplasm
Activated by: FCD_00013478

7. Formation of LC2:VIL2 complex
Equation: FCD_00024966 + FCD_00019865 -> LC2:VIL2
Takes place in: nucleoplasm
Where:
  LC2:VIL2 = complex of FCD_00024966, FCD_00019865

Participating genes (9): FCD_00003894, FCD_00006998, FCD_00011787, FCD_00013478, FCD_00014301, FCD_00017531, FCD_00019865, FCD_00024966, FCD_00037244

Name of the pathway: Short day regulated expression of florigens
Plant Reactome R-FCR-8934108; GO: inflorescence development (GO:0010229)

Part of: Inflorescence development